Phenylalanine metabolism in Lachnospiraceae nov ERR2221183
Subsystem of AGORA2 Lachnospiraceae nov ERR2221183, a genome-scale metabolic model of Lachnospiraceae nov ERR2221183, version 2.01. It holds 11 reactions and 12 genes.
Reactions are grouped by the subsystem they have in other AGORA2 strains.

1. 3-deoxy-D-arabino-heptulosonate 7-phosphate synthetase, EC 4.1.2.15
   D-Erythrose 4-phosphate + H2O + Phosphoenolpyruvate => 2-Dehydro-3-deoxy-D-arabino-heptonate 7-phosphate + phosphate  (cytoplasm)
   Genes: unknown gene and ERR2221183.contigs.RAST.CDS.1374 and ERR2221183.contigs.RAST.CDS.1966

2. 3-dehydroquinate synthase, EC 4.2.3.4
   2-Dehydro-3-deoxy-D-arabino-heptonate 7-phosphate => 3-Dehydroquinate + phosphate  (cytoplasm)
   Genes: ERR2221183.contigs.RAST.CDS.3145

3. 3-dehydroquinate dehydratase, irreversible, EC 4.2.1.10
   3-Dehydroquinate => 3-Dehydroshikimate + H2O  (cytoplasm)
   Genes: ERR2221183.contigs.RAST.CDS.2121

4. shikimate dehydrogenase, EC 1.1.1.25
   3-Dehydroshikimate + H+ + NADPH <=> NADP+ + Shikimate  (cytoplasm)
   Genes: ERR2221183.contigs.RAST.CDS.2118

5. shikimate kinase, EC 2.7.1.71
   ATP + Shikimate => ADP + H+ + Shikimate 5-phosphate  (cytoplasm)
   Genes: ERR2221183.contigs.RAST.CDS.3248

6. 3-phosphoshikimate 1-carboxyvinyltransferase, EC 2.5.1.19
   Phosphoenolpyruvate + Shikimate 5-phosphate <=> 5-O-(1-Carboxyvinyl)-3-phosphoshikimate + phosphate  (cytoplasm)
   Genes: ERR2221183.contigs.RAST.CDS.1964

7. chorismate synthase, EC 4.2.3.5
   5-O-(1-Carboxyvinyl)-3-phosphoshikimate => chorismate + phosphate  (cytoplasm)
   Genes: ERR2221183.contigs.RAST.CDS.2212

8. 4-hydroxy-2-oxopentanoate aldolase, EC 4.1.3.39
   4-Hydroxy-2-oxopentanoate => Acetaldehyde + Pyruvate  (cytoplasm)
   Genes: ERR2221183.contigs.RAST.CDS.581

9. L-arogenate:2-oxoglutarate aminotransferase, EC 2.6.1.57
   L-Arogenate + Oxaloacetate <=> L-aspartate + Prephenate  (cytoplasm)
   Genes: ERR2221183.contigs.RAST.CDS.2087

10. prephenate dehydratase, EC 4.2.1.51
   H+ + Prephenate => CO2 + H2O + keto-phenylpyruvate  (cytoplasm)
   Genes: ERR2221183.contigs.RAST.CDS.687

11. Phenylalanine Transaminase, EC 2.6.1.1, 2.6.1.42, 2.6.1.5, 2.6.1.57, 2.6.1.58, 2.6.1.9
   2-Oxoglutarate + L-phenylalanine <=> L-glutamate + keto-phenylpyruvate  (cytoplasm)
   Genes: ERR2221183.contigs.RAST.CDS.2087 or (unknown gene and ERR2221183.contigs.RAST.CDS.2086)

Genes: ERR2221183.contigs.RAST.CDS.2212, ERR2221183.contigs.RAST.CDS.1374, ERR2221183.contigs.RAST.CDS.1966, ERR2221183.contigs.RAST.CDS.3145, ERR2221183.contigs.RAST.CDS.2121, ERR2221183.contigs.RAST.CDS.581, ERR2221183.contigs.RAST.CDS.2087, ERR2221183.contigs.RAST.CDS.2086, ERR2221183.contigs.RAST.CDS.687, ERR2221183.contigs.RAST.CDS.1964, ERR2221183.contigs.RAST.CDS.2118, ERR2221183.contigs.RAST.CDS.3248